EMBL GEMs Streptomyces cattleya NRRL 8057 DSM 46488: Vitamins and Cofactor Biosynthesis
Organism: Streptomyces cattleya NRRL 8057 DSM 46488
10 reactions and 9 genes.
The model file names no subsystems; reactions are grouped by the subsystem or pathway that their identifiers have in BiGG, VMH, KEGG or MetaCyc, so a group may be only a fragment of its pathway.

1. Acyl Carrier Protein Synthase (ACPS), EC 3.6.1.-
   CoA + H2O → 2 H+ + Pantetheine 4'-phosphate + Adenosine 3',5'-bisphosphate  (cytosol)
   Genes: WP_014143616.1

2. Futalosine synthase (FUTS)
   Chorismate + H+ + IMP + Phosphoenolpyruvate → CO2 + 2 Phosphate + Pyruvate + Futalosine  (cytosol)
   Genes: WP_041824799.1

3. Futalosine hydrolase (FUTH), EC 3.2.2.26
   H2O + Futalosine → Hypoxanthine + De-hypoxanthine futalosine  (cytosol)
   Genes: WP_014143169.1

4. Dehypoxanthinylfutalosine cyclase (DHXFUTC)
   2 S-Adenosyl-L-methionine + 2 Flavodoxin reduced + De-hypoxanthine futalosine → 2 5'-Deoxyadenosine + 2 Flavodoxin semi oxidized + 2 L-Methionine + Cyclic de-hypoxanthine futalosine  (cytosol)
   Genes: WP_014144195.1 or WP_014628179.1

5. 1,4-dihydroxy-6-naphthoate synthase (DHNAS)
   Cyclic de-hypoxanthine futalosine → 1,4-Dihydroxy-2-naphthoate + D-Glyceraldehyde  (cytosol)
   Genes: WP_014143170.1

6. Hydroxymethylpyrimidine kinase (CTP) (HMPK2)
   4-Amino-5-hydroxymethyl-2-methylpyrimidine + CTP → 4-Amino-2-methyl-5-phosphomethylpyrimidine + CDP + H+  (cytosol)
   Genes: WP_014145110.1

7. Hydroxymethylpyrimidine kinase (UTP) (HMPK3)
   4-Amino-5-hydroxymethyl-2-methylpyrimidine + UTP → 4-Amino-2-methyl-5-phosphomethylpyrimidine + H+ + UDP  (cytosol)
   Genes: WP_014145110.1

8. Hydroxymethylpyrimidine kinase (GTP) (HMPK4)
   4-Amino-5-hydroxymethyl-2-methylpyrimidine + GTP → 4-Amino-2-methyl-5-phosphomethylpyrimidine + GDP + H+  (cytosol)
   Genes: WP_014145110.1

9. 2C-methyl-D-erythritol 2,4 cyclodiphosphate dehydratase (MECDPDH4)
   2-C-methyl-D-erythritol 2,4-cyclodiphosphate + H+ + Ferredoxin (reduced form 4:2) → 1-hydroxy-2-methyl-2-(E)-butenyl 4-diphosphate + H2O + Ferredoxin (oxidized form 4:2)  (cytosol)
   Genes: WP_014145192.1

10. Phosphopantothenate-cysteine ligase (PPNCL), EC 6.3.2.5
   D-4'-Phosphopantothenate + CTP + L-Cysteine → N-((R)-4-Phosphopantothenoyl)-L-cysteine + CDP + H+ + Phosphate  (cytosol)
   Genes: WP_014146049.1

Genes: WP_014143616.1, WP_014143170.1, WP_014144195.1, WP_014628179.1, WP_014143169.1, WP_041824799.1, WP_014145110.1, WP_014145192.1, WP_014146049.1